L-serine biosynthesis in Falsiroseomonas bella

Class: Amino-acid biosynthesis. Proteins placed by automatic annotation (unreviewed entries).

Sub-pathway: L-serine from 3-phospho-D-glycerate
Step 1 of 3: phosphoglycerate dehydrogenase (EC 1.1.1.95); 2-oxoglutarate reductase (EC 1.1.1.399). Genes: DFH01_16075 (A0A317FC06), DFH01_16420 (A0A317FCW2)
  (2R)-3-phosphoglycerate + NAD(+) = 3-phosphooxypyruvate + NADH + H(+) [RHEA:12641]
  (R)-2-hydroxyglutarate + NAD(+) = 2-oxoglutarate + NADH + H(+) [RHEA:49612]
Step 2 of 3: phosphoserine transaminase (EC 2.6.1.52). Genes: DFH01_16425 (A0A317FGP3)
  O-phospho-L-serine + 2-oxoglutarate = 3-phosphooxypyruvate + L-glutamate [RHEA:14329]
Step 3 of 3: phosphoserine phosphatase (EC 3.1.3.3). Genes: serB (DFH01_10115, A0A317FGP7)
  O-phospho-D-serine + H2O = D-serine + phosphate [RHEA:24873]
  O-phospho-L-serine + H2O = L-serine + phosphate [RHEA:21208]
